Inositol phosphate metabolism - Hyaena hyaena (striped hyena)
KEGG pathway hhv00562
Organism: Hyaena hyaena (striped hyena) (Eukaryotes > Animals > Mammals > Carnivora)
The steps and any description are KEGG's general ones. This genome's genes are matched to them by orthology.
Class: Metabolism > Carbohydrate metabolism

Inositol phosphate metabolism, PI=> PIP2 => Ins(1,4,5)P3 => Ins(1,3,4,5)P4 (module M00130, complete in this genome):
Step 1: 1-Phosphatidyl-D-myo-inositol => 1-Phosphatidyl-1D-myo-inositol 4-phosphate. ATP + 1-Phosphatidyl-D-myo-inositol <=> ADP + 1-Phosphatidyl-1D-myo-inositol 4-phosphate (R03361, EC 2.7.1.67). Catalysed by phosphatidylinositol 4-kinase A: PI4KA (120238812); phosphatidylinositol 4-kinase type 2: PI4K2A (120230603), PI4K2B (120234704); phosphatidylinositol 4-kinase B: PI4KB (120241222).
Step 2: 1-Phosphatidyl-1D-myo-inositol 4-phosphate => 1-Phosphatidyl-D-myo-inositol 4,5-bisphosphate. ATP + 1-Phosphatidyl-1D-myo-inositol 4-phosphate <=> ADP + 1-Phosphatidyl-D-myo-inositol 4,5-bisphosphate (R03469, EC 2.7.1.68). Catalysed by 1-phosphatidylinositol-4-phosphate 5-kinase: PIP5K1A (120241303), PIP5K1C (120242042), PIP5K1B (120243401); phosphatidylinositol-4-phosphate 5-kinase-like protein 1: PIP5KL1 (120230176).
Step 3: 1-Phosphatidyl-D-myo-inositol 4,5-bisphosphate => D-myo-Inositol 1,4,5-trisphosphate. 1-Phosphatidyl-D-myo-inositol 4,5-bisphosphate + H2O <=> D-myo-Inositol 1,4,5-trisphosphate + 1,2-Diacyl-sn-glycerol (R03435, EC 3.1.4.11). Catalysed by phosphatidylinositol phospholipase C, gamma-1: PLCG1 (120228585); phosphatidylinositol phospholipase C, delta: PLCD3 (120222292), PLCD4 (120232448), PLCD1 (120235107); phosphatidylinositol phospholipase C, beta: PLCB1 (120226357), PLCB4 (120226638), PLCB2 (120232253), PLCB3 (120240178); phosphatidylinositol phospholipase C, gamma-2: PLCG2 (120228197); phosphatidylinositol phospholipase C, epsilon: PLCE1 (120230566); phosphatidylinositol phospholipase C, zeta: PLCZ1 (120243007); phosphatidylinositol phospholipase C, eta: PLCH1 (120234271), PLCH2 (120242584).
Step 4: D-myo-Inositol 1,4,5-trisphosphate => 1D-myo-Inositol 1,3,4,5-tetrakisphosphate. ATP + D-myo-Inositol 1,4,5-trisphosphate <=> ADP + 1D-myo-Inositol 1,3,4,5-tetrakisphosphate (R03433, EC 2.7.1.127). Catalysed by 1D-myo-inositol-triphosphate 3-kinase: ITPKA (120232297), ITPKB (120234143), ITPKC (120241121).

Inositol phosphate metabolism, Ins(1,3,4,5)P4 => Ins(1,3,4)P3 => myo-inositol (module M00131, complete in this genome):
Step 1: 1D-myo-Inositol 1,3,4,5-tetrakisphosphate => 1D-myo-Inositol 1,3,4-trisphosphate. 1D-myo-Inositol 1,3,4,5-tetrakisphosphate + H2O <=> 1D-myo-Inositol 1,3,4-trisphosphate + Orthophosphate (R03430, EC 3.1.3.56). Catalysed by inositol polyphosphate 5-phosphatase INPP5A: INPP5A (120245366); inositol polyphosphate 5-phosphatase INPP5J/K: INPP5J (120227854), INPP5K (120245645).
Step 2: 1D-myo-Inositol 1,3,4-trisphosphate => D-myo-Inositol 3,4-bisphosphate. 1D-myo-Inositol 1,3,4-trisphosphate + H2O <=> D-myo-Inositol 3,4-bisphosphate + Orthophosphate (R03427, EC 3.1.3.57). Catalysed by inositol polyphosphate 1-phosphatase: INPP1 (120233471).
Step 3: D-myo-Inositol 3,4-bisphosphate => 1D-myo-Inositol 3-phosphate. D-myo-Inositol 3,4-bisphosphate + H2O <=> 1D-myo-Inositol 3-phosphate + Orthophosphate (R04372, EC 3.1.3.66). Catalysed by inositol polyphosphate-4-phosphatase: INPP4A (120232055), INPP4B (120242439).
Step 4: 1D-myo-Inositol 3-phosphate => myo-Inositol. 1D-myo-Inositol 3-phosphate + H2O <=> myo-Inositol + Orthophosphate (R01187, EC 3.1.3.25). Catalysed by myo-inositol-1(or 4)-monophosphatase: IMPA2 (120220205), IMPA1 (120225021).

Inositol phosphate metabolism, Ins(1,3,4)P3 => phytate (module M00132, complete in this genome):
Step 1: 1D-myo-Inositol 1,3,4-trisphosphate => 1D-myo-Inositol 1,3,4,6-tetrakisphosphate. ATP + 1D-myo-Inositol 1,3,4-trisphosphate <=> ADP + 1D-myo-Inositol 1,3,4,6-tetrakisphosphate (R03429, EC 2.7.1.159). Catalysed by inositol-1,3,4-trisphosphate 5/6-kinase / inositol-tetrakisphosphate 1-kinase: ITPK1 (120220241).
Step 2: 1D-myo-Inositol 1,3,4,6-tetrakisphosphate => 1D-myo-Inositol 1,3,4,5,6-pentakisphosphate. ATP + 1D-myo-Inositol 1,3,4,6-tetrakisphosphate <=> ADP + 1D-myo-Inositol 1,3,4,5,6-pentakisphosphate (R03478, EC 2.7.1.140). Catalysed by inositol-polyphosphate multikinase: IPMK (120226790).
Step 3: 1D-myo-Inositol 1,3,4,5,6-pentakisphosphate => Phytic acid. Phytic acid + ADP <=> 1D-myo-Inositol 1,3,4,5,6-pentakisphosphate + ATP (R05202, EC 2.7.1.158). Catalysed by inositol-pentakisphosphate 2-kinase: IPPK (120219624).

Further reactions:
- 1-Phosphatidyl-D-myo-inositol => Inositol 1-phosphate. 1-Phosphatidyl-D-myo-inositol + H2O <=> Inositol 1-phosphate + 1,2-Diacyl-sn-glycerol (R03332, EC 3.1.4.11). Catalysed by phosphatidylinositol phospholipase C, gamma-1: PLCG1; phosphatidylinositol phospholipase C, delta: PLCD3, PLCD4, PLCD1; phosphatidylinositol phospholipase C, beta: PLCB1, PLCB4, PLCB2, PLCB3; phosphatidylinositol phospholipase C, gamma-2: PLCG2; phosphatidylinositol phospholipase C, epsilon: PLCE1; phosphatidylinositol phospholipase C, zeta: PLCZ1; phosphatidylinositol phospholipase C, eta: PLCH1, PLCH2.
- Inositol 1-phosphate => myo-Inositol. Inositol 1-phosphate + H2O <=> myo-Inositol + Orthophosphate (R01185, EC 3.1.3.25). Catalysed by myo-inositol-1(or 4)-monophosphatase: IMPA2, IMPA1.
- 3-Oxopropanoate => Acetyl-CoA. 3-Oxopropanoate + CoA + NAD+ <=> Acetyl-CoA + CO2 + NADH + H+ (R00705, EC 1.2.1.18, 1.2.1.27). Catalysed by malonate-semialdehyde dehydrogenase (acetylating) / methylmalonate-semialdehyde dehydrogenase: ALDH6A1 (120231978).
- 3-Oxopropanoate => Acetyl-CoA. 3-Oxopropanoate + CoA + NADP+ <=> Acetyl-CoA + CO2 + NADPH + H+ (R00706, EC 1.2.1.18). Catalysed by malonate-semialdehyde dehydrogenase (acetylating) / methylmalonate-semialdehyde dehydrogenase: ALDH6A1.
- Glycerone phosphate => D-Glyceraldehyde 3-phosphate. D-Glyceraldehyde 3-phosphate <=> Glycerone phosphate (R01015, EC 5.3.1.1). Catalysed by triosephosphate isomerase (TIM): TPI1 (120220437).
- myo-Inositol => D-Glucuronate. myo-Inositol + Oxygen <=> D-Glucuronate + H2O (R01184, EC 1.13.99.1). Catalysed by inositol oxygenase: MIOX (120235259).
- myo-Inositol => 1-Phosphatidyl-D-myo-inositol. CDP-diacylglycerol + myo-Inositol <=> CMP + 1-Phosphatidyl-D-myo-inositol (R01802, EC 2.7.8.11). Catalysed by CDP-diacylglycerol--inositol 3-phosphatidyltransferase: CDIPT (120242281).
- 1-Phosphatidyl-D-myo-inositol => 1-Phosphatidyl-1D-myo-inositol 3-phosphate. ATP + 1-Phosphatidyl-D-myo-inositol <=> ADP + 1-Phosphatidyl-1D-myo-inositol 3-phosphate (R03362, EC 2.7.1.137, 2.7.1.154). Catalysed by phosphatidylinositol 3-kinase: PIK3C3 (120223553); phosphatidylinositol-4-phosphate 3-kinase: PIK3C2G (120224016), PIK3C2B (120228887), PIK3C2A (120234768).
- 1-Phosphatidyl-1D-myo-inositol 3-phosphate => 1-Phosphatidyl-D-myo-inositol. 1-Phosphatidyl-1D-myo-inositol 3-phosphate + H2O <=> 1-Phosphatidyl-D-myo-inositol + Orthophosphate (R03363, EC 3.1.3.64, 3.1.3.67). Catalysed by myotubularin: MTM1 (120243650); phosphatidylinositol-3,4,5-trisphosphate 3-phosphatase and dual-specificity protein phosphatase PTEN: PTEN (120235953).
- Phosphatidylinositol-3,4,5-trisphosphate => 1-Phosphatidyl-D-myo-inositol 4,5-bisphosphate. Phosphatidylinositol-3,4,5-trisphosphate + H2O <=> 1-Phosphatidyl-D-myo-inositol 4,5-bisphosphate + Orthophosphate (R04513, EC 3.1.3.67). Catalysed by phosphatidylinositol-3,4,5-trisphosphate 3-phosphatase and dual-specificity protein phosphatase PTEN: PTEN.
- 1-Phosphatidyl-D-myo-inositol 4,5-bisphosphate => 1-Phosphatidyl-1D-myo-inositol 4-phosphate. 1-Phosphatidyl-D-myo-inositol 4,5-bisphosphate + H2O <=> 1-Phosphatidyl-1D-myo-inositol 4-phosphate + Orthophosphate (R04404, EC 3.1.3.36). Catalysed by inositol polyphosphate 5-phosphatase INPP5B/F: INPP5B (120239908), OCRL (120244342); inositol polyphosphate 5-phosphatase INPP5E: INPP5E (120221978); synaptojanin: SYNJ1 (120229371), SYNJ2 (120245163).
- 1-Phosphatidyl-1D-myo-inositol 4-phosphate => 1-Phosphatidyl-1D-myo-inositol 3,4-bisphosphate. ATP + 1-Phosphatidyl-1D-myo-inositol 4-phosphate <=> ADP + 1-Phosphatidyl-1D-myo-inositol 3,4-bisphosphate (R05795, EC 2.7.1.154). Catalysed by phosphatidylinositol-4-phosphate 3-kinase: PIK3C2G, PIK3C2B, PIK3C2A.
- 1-Phosphatidyl-1D-myo-inositol 3,4-bisphosphate => 1-Phosphatidyl-1D-myo-inositol 3-phosphate. 1-Phosphatidyl-1D-myo-inositol 3,4-bisphosphate + H2O <=> 1-Phosphatidyl-1D-myo-inositol 3-phosphate + Orthophosphate (R07299, EC 3.1.3.66). Catalysed by inositol polyphosphate-4-phosphatase: INPP4A, INPP4B.
- 1-Phosphatidyl-1D-myo-inositol 3-phosphate => 1-Phosphatidyl-1D-myo-inositol 3,5-bisphosphate. ATP + 1-Phosphatidyl-1D-myo-inositol 3-phosphate <=> ADP + 1-Phosphatidyl-1D-myo-inositol 3,5-bisphosphate (R05802, EC 2.7.1.150). Catalysed by 1-phosphatidylinositol-3-phosphate 5-kinase: PIKFYVE (120237361).
- 1-Phosphatidyl-1D-myo-inositol 3,5-bisphosphate => 1-Phosphatidyl-1D-myo-inositol 5-phosphate. 1-Phosphatidyl-1D-myo-inositol 3,5-bisphosphate + H2O <=> 1-Phosphatidyl-1D-myo-inositol 5-phosphate + Orthophosphate (R10928, EC 3.1.3.95). Catalysed by myotubularin: MTM1; myotubularin-related protein 1/2: MTMR2 (120222480), MTMR1 (120243640); myotubularin-related protein 3/4: MTMR3 (120227075), MTMR4 (120241936); myotubularin-related protein 6/7/8: MTMR6 (120247223), MTMR7 (120248093); myotubularin-related protein 14: MTMR14 (120231346).
- 1-Phosphatidyl-1D-myo-inositol 5-phosphate => 1-Phosphatidyl-D-myo-inositol 4,5-bisphosphate. ATP + 1-Phosphatidyl-1D-myo-inositol 5-phosphate <=> ADP + 1-Phosphatidyl-D-myo-inositol 4,5-bisphosphate (R05803, EC 2.7.1.149). Catalysed by 1-phosphatidylinositol-5-phosphate 4-kinase: PIP4K2B (120228979), PIP4K2A (120232357), PIP4K2C (120248010).
- 1-Phosphatidyl-D-myo-inositol 4,5-bisphosphate => Phosphatidylinositol-3,4,5-trisphosphate. ATP + 1-Phosphatidyl-D-myo-inositol 4,5-bisphosphate <=> ADP + Phosphatidylinositol-3,4,5-trisphosphate (R04545, EC 2.7.1.153). Catalysed by phosphatidylinositol-4,5-bisphosphate 3-kinase catalytic subunit alpha/beta/delta: PIK3CB (120220979), PIK3CD (120233608), PIK3CA (120246696); phosphatidylinositol-4,5-bisphosphate 3-kinase catalytic subunit gamma: PIK3CG (120241845).
- Phosphatidylinositol-3,4,5-trisphosphate => 1-Phosphatidyl-1D-myo-inositol 3,4-bisphosphate. Phosphatidylinositol-3,4,5-trisphosphate + H2O <=> 1-Phosphatidyl-1D-myo-inositol 3,4-bisphosphate + Orthophosphate (R09827, EC 3.1.3.36, 3.1.3.86). Catalysed by inositol polyphosphate 5-phosphatase INPP5B/F: INPP5B, OCRL; phosphatidylinositol-3,4,5-trisphosphate 5-phosphatase 1: INPP5D (120233350); phosphatidylinositol-3,4,5-trisphosphate 5-phosphatase 2: INPPL1 (120245127); inositol polyphosphate 5-phosphatase INPP5E: INPP5E; synaptojanin: SYNJ1, SYNJ2.
- 1-Phosphatidyl-1D-myo-inositol 3,5-bisphosphate => 1-Phosphatidyl-1D-myo-inositol 3-phosphate. 1-Phosphatidyl-1D-myo-inositol 3,5-bisphosphate + H2O <=> 1-Phosphatidyl-1D-myo-inositol 3-phosphate + Orthophosphate (R12124, EC 3.1.3.-). Catalysed by phosphatidylinositol 3,5-bisphosphate 5-phosphatase: FIG4 (120235235).
- 1-Phosphatidyl-1D-myo-inositol 4-phosphate => 1-Phosphatidyl-D-myo-inositol. 1-Phosphatidyl-1D-myo-inositol 4-phosphate + H2O <=> 1-Phosphatidyl-D-myo-inositol + Orthophosphate (R11680, EC 3.1.3.-). Catalysed by phosphatidylinositol 4-phosphatase: SACM1L (120229296); phosphatidylinositol 4-phosphatase: INPP5F (120235163).
- D-myo-Inositol 1,4,5-trisphosphate => 1D-myo-Inositol 1,4-bisphosphate. D-myo-Inositol 1,4,5-trisphosphate + H2O <=> 1D-myo-Inositol 1,4-bisphosphate + Orthophosphate (R03394, EC 3.1.3.56). Catalysed by inositol polyphosphate 5-phosphatase INPP5A: INPP5A; inositol polyphosphate 5-phosphatase INPP5J/K: INPP5J, INPP5K.
- 1D-myo-Inositol 1,4-bisphosphate => myo-Inositol 4-phosphate. 1D-myo-Inositol 1,4-bisphosphate + H2O <=> myo-Inositol 4-phosphate + Orthophosphate (R03393, EC 3.1.3.57). Catalysed by inositol polyphosphate 1-phosphatase: INPP1.
- myo-Inositol 4-phosphate => myo-Inositol. myo-Inositol 4-phosphate + H2O <=> myo-Inositol + Orthophosphate (R01186, EC 3.1.3.25). Catalysed by myo-inositol-1(or 4)-monophosphatase: IMPA2, IMPA1.
- D-myo-Inositol 1,4,5-trisphosphate => 1D-myo-Inositol 1,4,5,6-tetrakisphosphate. ATP + D-myo-Inositol 1,4,5-trisphosphate <=> ADP + 1D-myo-Inositol 1,4,5,6-tetrakisphosphate (R05800, EC 2.7.1.151). Catalysed by inositol-polyphosphate multikinase: IPMK.
- 1D-myo-Inositol 1,4,5,6-tetrakisphosphate => 1D-myo-Inositol 1,3,4,5,6-pentakisphosphate. ATP + 1D-myo-Inositol 1,4,5,6-tetrakisphosphate <=> ADP + 1D-myo-Inositol 1,3,4,5,6-pentakisphosphate (R05801, EC 2.7.1.151). Catalysed by inositol-polyphosphate multikinase: IPMK.
- 1D-myo-Inositol 1,3,4,5-tetrakisphosphate => D-myo-Inositol 1,4,5-trisphosphate. 1D-myo-Inositol 1,3,4,5-tetrakisphosphate + H2O <=> D-myo-Inositol 1,4,5-trisphosphate + Orthophosphate (R03434, EC 3.1.3.62). Catalysed by multiple inositol-polyphosphate phosphatase / 2,3-bisphosphoglycerate 3-phosphatase: MINPP1 (120235962).
- 1D-myo-Inositol 1,3,4-trisphosphate => 1D-myo-Inositol 1,3,4,5-tetrakisphosphate. ATP + 1D-myo-Inositol 1,3,4-trisphosphate <=> ADP + 1D-myo-Inositol 1,3,4,5-tetrakisphosphate (R03428, EC 2.7.1.159). Catalysed by inositol-1,3,4-trisphosphate 5/6-kinase / inositol-tetrakisphosphate 1-kinase: ITPK1.
- Phytic acid => 1-Diphosinositol pentakisphosphate. ATP + Phytic acid <=> ADP + 1-Diphosinositol pentakisphosphate (R05799, EC 2.7.4.24). Catalysed by inositol-hexakisphosphate/diphosphoinositol-pentakisphosphate 1-kinase: PPIP5K2 (120219999), PPIP5K1 (120232229).
- 1-Diphosinositol pentakisphosphate => 1D-myo-Inositol 1,5-bis(diphosphate) 2,3,4,6-tetrakisphosphate. ATP + 1-Diphosinositol pentakisphosphate <=> ADP + 1D-myo-Inositol 1,5-bis(diphosphate) 2,3,4,6-tetrakisphosphate (R10548, EC 2.7.4.21). Catalysed by inositol-hexakisphosphate 5-kinase: IP6K1 (120229270), IP6K2 (120229290), IP6K3 (120238188).
- Phytic acid => 5-PP-InsP5. ATP + Phytic acid <=> ADP + 5-PP-InsP5 (R09087, EC 2.7.4.21). Catalysed by inositol-hexakisphosphate 5-kinase: IP6K1, IP6K2, IP6K3.
- 5-PP-InsP5 => 1D-myo-Inositol 1,5-bis(diphosphate) 2,3,4,6-tetrakisphosphate. ATP + 5-PP-InsP5 <=> ADP + 1D-myo-Inositol 1,5-bis(diphosphate) 2,3,4,6-tetrakisphosphate (R08964, EC 2.7.4.24). Catalysed by inositol-hexakisphosphate/diphosphoinositol-pentakisphosphate 1-kinase: PPIP5K2, PPIP5K1.
- D-myo-Inositol 1,3-bisphosphate => Inositol 1-phosphate. D-myo-Inositol 1,3-bisphosphate + H2O <=> Inositol 1-phosphate + Orthophosphate (R03330, EC 3.1.3.64). Catalysed by myotubularin: MTM1.
- 1D-myo-Inositol 3,4,5,6-tetrakisphosphate <=> 1D-myo-Inositol 1,3,4,5,6-pentakisphosphate. ATP + 1D-myo-Inositol 3,4,5,6-tetrakisphosphate <=> ADP + 1D-myo-Inositol 1,3,4,5,6-pentakisphosphate (R03479, EC 2.7.1.134). Catalysed by inositol-1,3,4-trisphosphate 5/6-kinase / inositol-tetrakisphosphate 1-kinase: ITPK1.
- D-Glucose 6-phosphate <=> 1D-myo-Inositol 3-phosphate (R07324, EC 5.5.1.4). Catalysed by myo-inositol-1-phosphate synthase: ISYNA1 (120229253).

Modules complete in this genome:
- Inositol phosphate metabolism, PI=> PIP2 => Ins(1,4,5)P3 => Ins(1,3,4,5)P4 (M00130)
- Inositol phosphate metabolism, Ins(1,3,4,5)P4 => Ins(1,3,4)P3 => myo-inositol (M00131)
- Inositol phosphate metabolism, Ins(1,3,4)P3 => phytate (M00132)
